Acetyl-CoA biosynthesis in Candidatus Photodesmus katoptron Akat1

Class: Metabolic intermediate biosynthesis. Proteins placed by automatic annotation (unreviewed entries).

Sub-pathway: acetyl-CoA from acetate
Step 1 of 2: acetate kinase (EC 2.7.2.1). Genes: ackA (O1U_0326, S3EI59)
  acetate + ATP = acetyl phosphate + ADP [RHEA:11352]
Step 2 of 2: phosphate acetyltransferase (EC 2.3.1.8). Genes: pta (O1U_0325, S3DHG0)
  acetyl-CoA + phosphate = acetyl phosphate + CoA [RHEA:19521]
